Organism: Sphingomonas suaedae. Proteins placed by automatic annotation (unreviewed entries).

Member: aldose 1-epimerase (EC 5.1.3.3). Genes: FPZ54_00160 (A0A518RAW5), FPZ54_02575 (A0A518RC31), FPZ54_13720 (A0A518RHP1)
  alpha-D-glucose = beta-D-glucose [RHEA:10264]

Pathway: hexose metabolism (carbohydrate metabolism) in Sphingomonas suaedae.
